Organism: Mus musculus (translated from human by orthology)

Regulation collected from pathway and interaction resources:
- Cdk2 (Cyclin-dependent kinase 2) acts on [this gene product] [HPRD, NetworKIN, PhosphoSite, iPTMnet; PMID 17570479]
- Signalling regulators without a cited paper, each acts on [this gene product]: Mapk1 [iPTMnet]
- Phosphorylation at Thr609 by Mapk1 [PhosphoSite]
- Phosphorylation at Ser1002 by Mapk1 [PhosphoSite]
- Phosphorylation at Ser1217 by Mapk1 [PhosphoSite]
- Binding partners, no direction known: Atn1 [HPRD, SPIKE; PMID 16713569]; Atxn1 [HPRD, Lit-BM-17, SPIKE; PMID 16713569]; C1qbp [HPRD, SPIKE; PMID 14667819, 16713569]; Ccr10 [HPRD, SPIKE; PMID 14667819, 16713569]; Cpsf1 [HPRD, SPIKE; PMID 14667819, 16713569]; Ddx20 [HPRD, SPIKE; PMID 14667819, 16713569]; Eif3e [HPRD, SPIKE; PMID 14667819, 16713569]; Eprs1 [HPRD, SPIKE; PMID 14667819, 16713569]; Fga [HPRD, SPIKE; PMID 14667819, 16713569]; Ganab [HPRD, SPIKE; PMID 14667819, 16713569]; Grb2 [HPRD, Lit-BM-17, SPIKE; PMID 14667819, 21988832, 16713569]; Hnrnpa1 [HPRD, SPIKE; PMID 14667819, 16713569]; Hnrnpm [HPRD, SPIKE; PMID 14667819, 16713569]; Ift88 [HPRD, SPIKE; PMID 14667819, 16713569]; Immt [HPRD, SPIKE; PMID 14667819, 16713569]; Mad2l2 [HPRD, SPIKE; PMID 14667819, 16713569]; Man2c1 [HPRD, SPIKE; PMID 14667819, 16713569]; P4ha2 [HPRD, SPIKE; PMID 14667819, 16713569]; Prmt2 [HPRD, SPIKE; PMID 14667819, 16713569]; Psma3 [HPRD, SPIKE; PMID 14667819, 16713569]; Qars1 [HPRD, SPIKE; PMID 14667819, 16713569]; Rere [HPRD, SPIKE; PMID 16713569]; Ssr3 [HPRD, SPIKE; PMID 14667819, 16713569]; Ubap2l [HPRD, SPIKE; PMID 14667819, 16713569]

Target: Prrc2a
Identifier: Q7TSC1
Protein name: Translational regulator PRRC2A